# Cst3
Organism: Rattus norvegicus
Protein name: Cystatin-C

Receptors in cell-cell communication lists:
- Lrp2 (Low-density lipoprotein receptor-related protein 2): listed by ConnectomeDB2025; inferred from the human pair; PMID 17462596